Pathway: RNA degradation - Streptomyces hygroscopicus subsp. jinggangensis TL01
KEGG pathway sho03018
Organism: Streptomyces hygroscopicus subsp. jinggangensis TL01 (Prokaryotes > Bacteria > Actinomycetota > Streptomyces)
Genes are placed on KEGG's reference pathway by orthology. The organism may not use every step.
Class: Genetic Information Processing > Folding, sorting and degradation

[Genes]
  SHJGH_3858: hypothetical protein [K08300; EC 3.1.26.12]
  SHJGH_4327: phosphopyruvate hydratase [K01689; EC 4.2.1.11]
  SHJGH_6584: polynucleotide phosphorylase/polyadenylase [K00962; EC 2.7.7.8]
  SHJGH_5480: helicase [K03654; EC 5.6.2.4]
  SHJGH_6674: ATP-dependent DNA helicase [K03654; EC 5.6.2.4]
  SHJGH_7100: ATP-dependent DNA helicase, RecQ family [K03654; EC 5.6.2.4]
  SHJGH_2065: transcription termination factor Rho [K03628]
  SHJGH_6199: transcription termination factor Rho [K03628]
  SHJGH_6592: hydrolase of the metallo-beta-lactamase superfamily [K12574; EC 3.1.-.-]
  SHJGH_7139: hypothetical protein [K12574; EC 3.1.-.-]
  SHJGH_1993: heat shock protein Hsp70 [K04043]
  SHJGH_5132: molecular chaperone DnaK [K04043]
  SHJGH_6833: putative heat shock protein HSP70 [K04043]
  SHJGH_4585: chaperonin GroEL [K04077; EC 5.6.1.7]
  SHJGH_5621: chaperonin GroEL [K04077; EC 5.6.1.7]
  SHJGH_4697: polyphosphate kinase [K00937; EC 2.7.4.1]
  SHJGH_1333: regulator [K22468; EC 2.7.4.34]
  SHJGH_4555: putative RNA polymerase sigma foactor [K22468; EC 2.7.4.34]
  SHJGH_4938: RNA nucleotidyltransferase [K00974; EC 2.7.7.72, 3.1.3.-, 3.1.4.-]
